Fatty acid biosynthesis in Colletotrichum tofieldiae

Class: Lipid metabolism. Proteins placed by automatic annotation (unreviewed entries).

Member: very-long-chain (3R)-3-hydroxyacyl-CoA dehydratase (EC 4.2.1.134). Genes: CT0861_00428 (A0A166N089), CT0861_05055 (A0A166WCL4)
  a very-long-chain (3R)-3-hydroxyacyl-CoA = a very-long-chain (2E)-enoyl-CoA + H2O [RHEA:45812]
Member: very-long-chain 3-oxoacyl-CoA reductase (EC 1.1.1.330). Genes: CT0861_12067 (A0A166YGU6)
  a very-long-chain (3R)-3-hydroxyacyl-CoA + NADP(+) = a very-long-chain 3-oxoacyl-CoA + NADPH + H(+) [RHEA:48680]
